Organism: Aythya fuligula. Proteins placed by automatic annotation (unreviewed entries).

Sub-pathway: D-ribose 5-phosphate from beta-D-ribopyranose
Step 2 of 2: ribokinase (EC 2.7.1.15). Genes: RBKS (A0A6J3CQ97)
  D-ribose + ATP = D-ribose 5-phosphate + ADP + H(+) [RHEA:13697]

Pathway: D-ribose degradation (carbohydrate metabolism) in Aythya fuligula.
